MapMan bin: Redox homeostasis > ascorbate-based redox regulation
Species: Medicago truncatula
Database: MapMan bin assignment (PLAZA 5.0)
Identifier: 10.5
Parent bin: Redox homeostasis
Child terms with annotated genes: Redox homeostasis > ascorbate-based redox regulation > ascorbate peroxidase (APX) (7); Redox homeostasis > ascorbate-based redox regulation > monodehydroascorbate reductase (MDAR) (3); Redox homeostasis > ascorbate-based redox regulation > dehydroascorbate reductase (DHAR) (2); Redox homeostasis > ascorbate-based redox regulation > glutathione reductase (GR) (2); Redox homeostasis > ascorbate-based redox regulation > cyt-b561 electron shuttle hemoprotein (CYBASC) (5); Redox homeostasis > ascorbate-based redox regulation > ascorbate metabolism (26)

Redox homeostasis > ascorbate-based redox regulation > ascorbate peroxidase (APX) (7):
Medtr5g022510, Medtr4g073410, Medtr3g107060, Medtr4g061140, Medtr3g088160, Medtr5g064610, Medtr5g008440

Redox homeostasis > ascorbate-based redox regulation > monodehydroascorbate reductase (MDAR) (3):
Medtr1g060620 Medtr7g034715 Medtr8g098910

Redox homeostasis > ascorbate-based redox regulation > dehydroascorbate reductase (DHAR) (2):
- Medtr1g115500
- Medtr3g066060

Redox homeostasis > ascorbate-based redox regulation > glutathione reductase (GR) (2):
Medtr1g070505, Medtr6g033515

Redox homeostasis > ascorbate-based redox regulation > cyt-b561 electron shuttle hemoprotein (CYBASC) (5):
Medtr1g033360, Medtr1g033390, Medtr1g100643, Medtr5g053250, Medtr6g017105

Redox homeostasis > ascorbate-based redox regulation > ascorbate metabolism (26):
Medtr7g118100, Medtr8g024560, Medtr1g080950, Medtr3g463080, Medtr1g050360, Medtr4g133690, Medtr1g026710, Medtr1g029290, Medtr7g007320, Medtr3g069070, Medtr1g026680, Medtr0506s0040, Medtr6g033475, Medtr5g080770, Medtr5g093390, Medtr7g115080, Medtr3g053020, Medtr4g092750, Medtr7g076670, Medtr8g030600, Medtr6g033470, Medtr8g024550, Medtr1g051520, Medtr5g005540, Medtr7g077830,
Medtr2g026060
